MapMan bin: Nutrient uptake > metal homeostasis > copper > regulation
Species: Chara braunii
Database: MapMan bin assignment (PLAZA 5.0)
Identifier: 25.4.3.1
Parent bin: Nutrient uptake > metal homeostasis > copper
Child terms with annotated genes: Nutrient uptake > metal homeostasis > copper > regulation > copper homeostasis co-regulator (KIN17) (2)

Nutrient uptake > metal homeostasis > copper > regulation > copper homeostasis co-regulator (KIN17) (2):
CBR_g36354 CBR_g4138
